Predicted complex GALNT1-SV2A
Organism: Homo sapiens
Complex Portal accession: CPX-14757

Components:
1. GALNT1 (Polypeptide N-acetylgalactosaminyltransferase 1, UniProt Q10472)
2. SV2A (Synaptic vesicle glycoprotein 2A, UniProt Q7L0J3)

hu.MAP: huMAP3_01344.1
Evidence: machine learning method evidence used in automatic assertion (ECO:0008004)